Organism: Setaria viridis
Source: PlantRegMap
Method: promoter scan with the factor's binding motif, no further support

Genes with the motif in their promoter (1800):
Sevir.1G000600 Sevir.1G001500 Sevir.1G001700 Sevir.1G008800 Sevir.1G010300 Sevir.1G011600 Sevir.1G012900 Sevir.1G013300 Sevir.1G013600 Sevir.1G014300 Sevir.1G017000 Sevir.1G017700 Sevir.1G018200 Sevir.1G021700 Sevir.1G025100 Sevir.1G032700 Sevir.1G032900 Sevir.1G035200 Sevir.1G035700 Sevir.1G036900 Sevir.1G038900 Sevir.1G041100 Sevir.1G043800 Sevir.1G044000 Sevir.1G046900
Sevir.1G048400 Sevir.1G053900 Sevir.1G054600 Sevir.1G055200 Sevir.1G055600 Sevir.1G057500 Sevir.1G058800 Sevir.1G059500 Sevir.1G061700 Sevir.1G062900 Sevir.1G064000 Sevir.1G065400 Sevir.1G065600 Sevir.1G065700 Sevir.1G067200 Sevir.1G067500 Sevir.1G071100 Sevir.1G072400 Sevir.1G073600 Sevir.1G074300 Sevir.1G075700 Sevir.1G076100 Sevir.1G076500 Sevir.1G076800 Sevir.1G079500
Sevir.1G082700 Sevir.1G084700 Sevir.1G086800 Sevir.1G087600 Sevir.1G088200 Sevir.1G094500 Sevir.1G101200 Sevir.1G101600 Sevir.1G107500 Sevir.1G108700 Sevir.1G116300 Sevir.1G116600 Sevir.1G117500 Sevir.1G118200 Sevir.1G119500 Sevir.1G120500 Sevir.1G122900 Sevir.1G127600 Sevir.1G129300 Sevir.1G129600 Sevir.1G131100 Sevir.1G131500 Sevir.1G134800 Sevir.1G135400 Sevir.1G135600
Sevir.1G137700 Sevir.1G138000 Sevir.1G138300 Sevir.1G140300 Sevir.1G143500 Sevir.1G145200 Sevir.1G145500 Sevir.1G148500 Sevir.1G152000 Sevir.1G153700 Sevir.1G153900 Sevir.1G156000 Sevir.1G156500 Sevir.1G159200 Sevir.1G160900 Sevir.1G161200 Sevir.1G161400 Sevir.1G162000 Sevir.1G162900 Sevir.1G165600 Sevir.1G169100 Sevir.1G169700 Sevir.1G171200 Sevir.1G173200 Sevir.1G173700
Sevir.1G174500 Sevir.1G174900 Sevir.1G177600 Sevir.1G182900 Sevir.1G185200 Sevir.1G189900 Sevir.1G190600 Sevir.1G192500 Sevir.1G195300 Sevir.1G195400 Sevir.1G199000 Sevir.1G201400 Sevir.1G201600 Sevir.1G202700 Sevir.1G202800 Sevir.1G204200 Sevir.1G204500 Sevir.1G205700 Sevir.1G207300 Sevir.1G210100 Sevir.1G211800 Sevir.1G212800 Sevir.1G213600 Sevir.1G216900 Sevir.1G217400
Sevir.1G219900 Sevir.1G220100 Sevir.1G220800 Sevir.1G226800 Sevir.1G228900 Sevir.1G231900 Sevir.1G232200 Sevir.1G233400 Sevir.1G233500 Sevir.1G234000 Sevir.1G239100 Sevir.1G249300 Sevir.1G249800 Sevir.1G254500 Sevir.1G258400 Sevir.1G259800 Sevir.1G263300 Sevir.1G264200 Sevir.1G265000 Sevir.1G268500 Sevir.1G268800 Sevir.1G269200 Sevir.1G270600 Sevir.1G272300 Sevir.1G275000
Sevir.1G277400 Sevir.1G279500 Sevir.1G280300 Sevir.1G283000 Sevir.1G285300 Sevir.1G285600 Sevir.1G285800 Sevir.1G287000 Sevir.1G289200 Sevir.1G293300 Sevir.1G293500 Sevir.1G296800 Sevir.1G299800 Sevir.1G302500 Sevir.1G305700 Sevir.1G305800 Sevir.1G313100 Sevir.1G315000 Sevir.1G317500 Sevir.1G318900 Sevir.1G319300 Sevir.1G325000 Sevir.1G331100 Sevir.1G335200 Sevir.1G338200
Sevir.1G341900 Sevir.1G354500 Sevir.1G356400 Sevir.1G356500 Sevir.1G356900 Sevir.1G358500 Sevir.1G360800 Sevir.1G363100 Sevir.1G366800 Sevir.1G367700 Sevir.1G367900 Sevir.1G368200 Sevir.1G375000 Sevir.1G380300 Sevir.1G380800 Sevir.1G384400 Sevir.1G387200 Sevir.2G000900 Sevir.2G003400 Sevir.2G003500 Sevir.2G003800 Sevir.2G009100 Sevir.2G016700 Sevir.2G017800 Sevir.2G020400
Sevir.2G020500 Sevir.2G021300 Sevir.2G024000 Sevir.2G026500 Sevir.2G028300 Sevir.2G030300 Sevir.2G033300 Sevir.2G034100 Sevir.2G036700 Sevir.2G038100 Sevir.2G038400 Sevir.2G046000 Sevir.2G046500 Sevir.2G051100 Sevir.2G051500 Sevir.2G051900 Sevir.2G052600 Sevir.2G057900 Sevir.2G058400 Sevir.2G059100 Sevir.2G068900 Sevir.2G069700 Sevir.2G070000 Sevir.2G072100 Sevir.2G072700
Sevir.2G074000 Sevir.2G076000 Sevir.2G078500 Sevir.2G079800 Sevir.2G081100 Sevir.2G082900 Sevir.2G085100 Sevir.2G087600 Sevir.2G089000 Sevir.2G089500 Sevir.2G095400 Sevir.2G096000 Sevir.2G099600 Sevir.2G100100 Sevir.2G100500 Sevir.2G101600 Sevir.2G102900 Sevir.2G104700 Sevir.2G107300 Sevir.2G108100 Sevir.2G108200 Sevir.2G108800 Sevir.2G110500 Sevir.2G111100 Sevir.2G112500
Sevir.2G113500 Sevir.2G115600 Sevir.2G116400 Sevir.2G119200 Sevir.2G120500 Sevir.2G123300 Sevir.2G126700 Sevir.2G129000 Sevir.2G129800 Sevir.2G132300 Sevir.2G132400 Sevir.2G132500 Sevir.2G133700 Sevir.2G134200 Sevir.2G135400 Sevir.2G135900 Sevir.2G136000 Sevir.2G137200 Sevir.2G143300 Sevir.2G147000 Sevir.2G147200 Sevir.2G147500 Sevir.2G150700 Sevir.2G151000 Sevir.2G152000
Sevir.2G158100 Sevir.2G158200 Sevir.2G158800 Sevir.2G159600 Sevir.2G160000 Sevir.2G160200 Sevir.2G163900 Sevir.2G164000 Sevir.2G164900 Sevir.2G167200 Sevir.2G169800 Sevir.2G171000 Sevir.2G171300 Sevir.2G171500 Sevir.2G174100 Sevir.2G176600 Sevir.2G178500 Sevir.2G181800 Sevir.2G182600 Sevir.2G183400 Sevir.2G188100 Sevir.2G188300 Sevir.2G192200 Sevir.2G192700 Sevir.2G195200
Sevir.2G195500 Sevir.2G196500 Sevir.2G202400 Sevir.2G203900 Sevir.2G205200 Sevir.2G205300 Sevir.2G206500 Sevir.2G209400 Sevir.2G210200 Sevir.2G211200 Sevir.2G211400 Sevir.2G212600 Sevir.2G218400 Sevir.2G219900 Sevir.2G220000 Sevir.2G220300 Sevir.2G222200 Sevir.2G223400 Sevir.2G224000 Sevir.2G225900 Sevir.2G226200 Sevir.2G227400 Sevir.2G231600 Sevir.2G232100 Sevir.2G236000
Sevir.2G237800 Sevir.2G240300 Sevir.2G240700 Sevir.2G241400 Sevir.2G242900 Sevir.2G244100 Sevir.2G246000 Sevir.2G249100 Sevir.2G253200 Sevir.2G254200 Sevir.2G256100 Sevir.2G263200 Sevir.2G263300 Sevir.2G269600 Sevir.2G269800 Sevir.2G275100 Sevir.2G275800 Sevir.2G277100 Sevir.2G279900 Sevir.2G280000 Sevir.2G280400 Sevir.2G281600 Sevir.2G283400 Sevir.2G284800 Sevir.2G284900
Sevir.2G285300 Sevir.2G285800 Sevir.2G287200 Sevir.2G287600 Sevir.2G287900 Sevir.2G288100 Sevir.2G288400 Sevir.2G288700 Sevir.2G293800 Sevir.2G297300 Sevir.2G298500 Sevir.2G301700 Sevir.2G303100 Sevir.2G304100 Sevir.2G310300 Sevir.2G310500 Sevir.2G315300 Sevir.2G315800 Sevir.2G318000 Sevir.2G320600 Sevir.2G321100 Sevir.2G321400 Sevir.2G321700 Sevir.2G324400 Sevir.2G325100
Sevir.2G328300 Sevir.2G328600 Sevir.2G332100 Sevir.2G332700 Sevir.2G332800 Sevir.2G334200 Sevir.2G334500 Sevir.2G337900 Sevir.2G338000 Sevir.2G338600 Sevir.2G340100 Sevir.2G340900 Sevir.2G341300 Sevir.2G343900 Sevir.2G344000 Sevir.2G345900 Sevir.2G346300 Sevir.2G348700 Sevir.2G348800 Sevir.2G349800 Sevir.2G352400 Sevir.2G353300 Sevir.2G355100 Sevir.2G355700 Sevir.2G355800
Sevir.2G355900 Sevir.2G358400 Sevir.2G361500 Sevir.2G369900 Sevir.2G371700 Sevir.2G371800 Sevir.2G373400 Sevir.2G381700 Sevir.2G395700 Sevir.2G401200 Sevir.2G402700 Sevir.2G403500 Sevir.2G404400 Sevir.2G404700 Sevir.2G406000 Sevir.2G406800 Sevir.2G409100 Sevir.2G412900 Sevir.2G418900 Sevir.2G419100 Sevir.2G420100 Sevir.2G422100 Sevir.2G423500 Sevir.2G423600 Sevir.2G425700
Sevir.2G433200 Sevir.2G434100 Sevir.2G437900 Sevir.2G438400 Sevir.2G441600 Sevir.2G445700 Sevir.2G446000 Sevir.2G448600 Sevir.2G450600 Sevir.2G453900 Sevir.2G454500 Sevir.2G457200 Sevir.2G457500 Sevir.3G000700 Sevir.3G006400 Sevir.3G006700 Sevir.3G007000 Sevir.3G010100 Sevir.3G011500 Sevir.3G012500 Sevir.3G014500 Sevir.3G017000 Sevir.3G017800 Sevir.3G019000 Sevir.3G021200
Sevir.3G022900 Sevir.3G025100 Sevir.3G026500 Sevir.3G027800 Sevir.3G032700 Sevir.3G034100 Sevir.3G037500 Sevir.3G042700 Sevir.3G044000 Sevir.3G047400 Sevir.3G050300 Sevir.3G050500 Sevir.3G051000 Sevir.3G051200 Sevir.3G055700 Sevir.3G056300 Sevir.3G057300 Sevir.3G061600 Sevir.3G063500 Sevir.3G064400 Sevir.3G065800 Sevir.3G066700 Sevir.3G068900 Sevir.3G069600 Sevir.3G069900
Sevir.3G072000 Sevir.3G075300 Sevir.3G076100 Sevir.3G077700 Sevir.3G081000 Sevir.3G082100 Sevir.3G083100 Sevir.3G083200 Sevir.3G084000 Sevir.3G085400 Sevir.3G087700 Sevir.3G091200 Sevir.3G091900 Sevir.3G092000 Sevir.3G094400 Sevir.3G098800 Sevir.3G103300 Sevir.3G110000 Sevir.3G110300 Sevir.3G110400 Sevir.3G111300 Sevir.3G112600 Sevir.3G112700 Sevir.3G114400 Sevir.3G115800
Sevir.3G116800 Sevir.3G117700 Sevir.3G117800 Sevir.3G119300 Sevir.3G120000 Sevir.3G120900 Sevir.3G126200 Sevir.3G127700 Sevir.3G128800 Sevir.3G131000 Sevir.3G136500 Sevir.3G137200 Sevir.3G137800 Sevir.3G137900 Sevir.3G138000 Sevir.3G138500 Sevir.3G140200 Sevir.3G145600 Sevir.3G147800 Sevir.3G149100 Sevir.3G152600 Sevir.3G153300 Sevir.3G156200 Sevir.3G161900 Sevir.3G162800
Sevir.3G167100 Sevir.3G167600 Sevir.3G168400 Sevir.3G168600 Sevir.3G168700 Sevir.3G171500 Sevir.3G171800 Sevir.3G172100 Sevir.3G173600 Sevir.3G176700 Sevir.3G179100 Sevir.3G182300 Sevir.3G194500 Sevir.3G195500 Sevir.3G198400 Sevir.3G199400 Sevir.3G200100 Sevir.3G203000 Sevir.3G203100 Sevir.3G206600 Sevir.3G213400 Sevir.3G213800 Sevir.3G214500 Sevir.3G217800 Sevir.3G217900
Sevir.3G218000 Sevir.3G224700 Sevir.3G225900 Sevir.3G230500 Sevir.3G232100 Sevir.3G232600 Sevir.3G235200 Sevir.3G235300 Sevir.3G237000 Sevir.3G238300 Sevir.3G242000 Sevir.3G243300 Sevir.3G243600 Sevir.3G243900 Sevir.3G244200 Sevir.3G246800 Sevir.3G249000 Sevir.3G249400 Sevir.3G250800 Sevir.3G250900 Sevir.3G252300 Sevir.3G256000 Sevir.3G256100 Sevir.3G259000 Sevir.3G265200
Sevir.3G266600 Sevir.3G267200 Sevir.3G270800 Sevir.3G270900 Sevir.3G272000 Sevir.3G275700 Sevir.3G277900 Sevir.3G279000 Sevir.3G279300 Sevir.3G280600 Sevir.3G285300 Sevir.3G286100 Sevir.3G289600 Sevir.3G291700 Sevir.3G296400 Sevir.3G298900 Sevir.3G303200 Sevir.3G304000 Sevir.3G307300 Sevir.3G308800 Sevir.3G310100 Sevir.3G310300 Sevir.3G312700 Sevir.3G312900 Sevir.3G313300
Sevir.3G317600 Sevir.3G319000 Sevir.3G319800 Sevir.3G321200 Sevir.3G321400 Sevir.3G322800 Sevir.3G324800 Sevir.3G326200 Sevir.3G327500 Sevir.3G327900 Sevir.3G332500 Sevir.3G333200 Sevir.3G334200 Sevir.3G335600 Sevir.3G335700 Sevir.3G339500 Sevir.3G341700 Sevir.3G343900 Sevir.3G344700 Sevir.3G345000 Sevir.3G345100 Sevir.3G345600 Sevir.3G346000 Sevir.3G347100 Sevir.3G348800
Sevir.3G349600 Sevir.3G352800 Sevir.3G353100 Sevir.3G354600 Sevir.3G356000 Sevir.3G357500 Sevir.3G357700 Sevir.3G361800 Sevir.3G368600 Sevir.3G369300 Sevir.3G371200 Sevir.3G371800 Sevir.3G373200 Sevir.3G374500 Sevir.3G379100 Sevir.3G383800 Sevir.3G387200 Sevir.3G390400 Sevir.3G392100 Sevir.3G392500 Sevir.3G394500 Sevir.3G395800 Sevir.3G396500 Sevir.3G397000 Sevir.3G399700
Sevir.3G407600 Sevir.3G408400 Sevir.3G408600 Sevir.3G413500 Sevir.3G413700 Sevir.3G415900 Sevir.3G417900 Sevir.3G419300 Sevir.3G419400 Sevir.3G419600 Sevir.3G419800 Sevir.3G426600 Sevir.4G001500 Sevir.4G001600 Sevir.4G003200 Sevir.4G003500 Sevir.4G006000 Sevir.4G010300 Sevir.4G012500 Sevir.4G013400 Sevir.4G015700 Sevir.4G022600 Sevir.4G022900 Sevir.4G028000 Sevir.4G028200
Sevir.4G030400 Sevir.4G033000 Sevir.4G034100 Sevir.4G034700 Sevir.4G036400 Sevir.4G038900 Sevir.4G043000 Sevir.4G043500 Sevir.4G044600 Sevir.4G048100 Sevir.4G049400 Sevir.4G054200 Sevir.4G054300 Sevir.4G057500 Sevir.4G057800 Sevir.4G059200 Sevir.4G060700 Sevir.4G061100 Sevir.4G061800 Sevir.4G062700 Sevir.4G066000 Sevir.4G066800 Sevir.4G070300 Sevir.4G072300 Sevir.4G072800
Sevir.4G075300 Sevir.4G075600 Sevir.4G076900 Sevir.4G077600 Sevir.4G078400 Sevir.4G078900 Sevir.4G079200 Sevir.4G079700 Sevir.4G083700 Sevir.4G085500 Sevir.4G085900 Sevir.4G086800 Sevir.4G088000 Sevir.4G089600 Sevir.4G090000 Sevir.4G095200 Sevir.4G097100 Sevir.4G097400 Sevir.4G097500 Sevir.4G098300 Sevir.4G099500 Sevir.4G100900 Sevir.4G107200 Sevir.4G110600 Sevir.4G110900
Sevir.4G113100 Sevir.4G113600 Sevir.4G116200 Sevir.4G117400 Sevir.4G121900 Sevir.4G124900 Sevir.4G126300 Sevir.4G126600 Sevir.4G129100 Sevir.4G132400 Sevir.4G133600 Sevir.4G134400 Sevir.4G136100 Sevir.4G136400 Sevir.4G138400 Sevir.4G139900 Sevir.4G141900 Sevir.4G148700 Sevir.4G151400 Sevir.4G153000 Sevir.4G154500 Sevir.4G154600 Sevir.4G156400 Sevir.4G158300 Sevir.4G159300
Sevir.4G159700 Sevir.4G162700 Sevir.4G165800 Sevir.4G166000 Sevir.4G167700 Sevir.4G167900 Sevir.4G168300 Sevir.4G171100 Sevir.4G173500 Sevir.4G176600 Sevir.4G177000 Sevir.4G178700 Sevir.4G179500 Sevir.4G179600 Sevir.4G182600 Sevir.4G183200 Sevir.4G185800 Sevir.4G186900 Sevir.4G193100 Sevir.4G196800 Sevir.4G197900 Sevir.4G198500 Sevir.4G204000 Sevir.4G204200 Sevir.4G204300
Sevir.4G205600 Sevir.4G211300 Sevir.4G212500 Sevir.4G212800 Sevir.4G213900 Sevir.4G220000 Sevir.4G222000 Sevir.4G223400 Sevir.4G223900 Sevir.4G224000 Sevir.4G224100 Sevir.4G224900 Sevir.4G225200 Sevir.4G225300 Sevir.4G225700 Sevir.4G228800 Sevir.4G229100 Sevir.4G231200 Sevir.4G231700 Sevir.4G231900 Sevir.4G239000 Sevir.4G239300 Sevir.4G241000 Sevir.4G243400 Sevir.4G244400
Sevir.4G245300 Sevir.4G245900 Sevir.4G248500 Sevir.4G249900 Sevir.4G250800 Sevir.4G250900 Sevir.4G251700 Sevir.4G252800 Sevir.4G254600 Sevir.4G259500 Sevir.4G260900 Sevir.4G262000 Sevir.4G262200 Sevir.4G264000 Sevir.4G264200 Sevir.4G264300 Sevir.4G266600 Sevir.4G268600 Sevir.4G269500 Sevir.4G271500 Sevir.4G281800 Sevir.4G282600 Sevir.4G284000 Sevir.4G285500 Sevir.4G290000
Sevir.4G292600 Sevir.4G295100 Sevir.4G296100 Sevir.4G296200 Sevir.4G299300 Sevir.4G299500 Sevir.4G300000 Sevir.4G302000 Sevir.5G000300 Sevir.5G004400 Sevir.5G006900 Sevir.5G010400 Sevir.5G015000 Sevir.5G017900 Sevir.5G021800 Sevir.5G022200 Sevir.5G022600 Sevir.5G023100 Sevir.5G023600 Sevir.5G024400 Sevir.5G028000 Sevir.5G028600 Sevir.5G029000 Sevir.5G031300 Sevir.5G033800
Sevir.5G035300 Sevir.5G036700 Sevir.5G040000 Sevir.5G040700 Sevir.5G044500 Sevir.5G049900 Sevir.5G051300 Sevir.5G051600 Sevir.5G051700 Sevir.5G052000 Sevir.5G052700 Sevir.5G056300 Sevir.5G056900 Sevir.5G061000 Sevir.5G061100 Sevir.5G063200 Sevir.5G068300 Sevir.5G069100 Sevir.5G069300 Sevir.5G071100 Sevir.5G074700 Sevir.5G077500 Sevir.5G079500 Sevir.5G081100 Sevir.5G085300
Sevir.5G086200 Sevir.5G088200 Sevir.5G089100 Sevir.5G091700 Sevir.5G097400 Sevir.5G098000 Sevir.5G098200 Sevir.5G100300 Sevir.5G102100 Sevir.5G104000 Sevir.5G104100 Sevir.5G104200 Sevir.5G105200 Sevir.5G106500 Sevir.5G115100 Sevir.5G115300 Sevir.5G116200 Sevir.5G116900 Sevir.5G120300 Sevir.5G120500 Sevir.5G121000 Sevir.5G124200 Sevir.5G128400 Sevir.5G129200 Sevir.5G137000
Sevir.5G137100 Sevir.5G137800 Sevir.5G140300 Sevir.5G145200 Sevir.5G149500 Sevir.5G150000 Sevir.5G151500 Sevir.5G151600 Sevir.5G152600 Sevir.5G153100 Sevir.5G153400 Sevir.5G153600 Sevir.5G154900 Sevir.5G156500 Sevir.5G160400 Sevir.5G160800 Sevir.5G162000 Sevir.5G164900 Sevir.5G167600 Sevir.5G169400 Sevir.5G172300 Sevir.5G172400 Sevir.5G174600 Sevir.5G176400 Sevir.5G178100
Sevir.5G178800 Sevir.5G179500 Sevir.5G180800 Sevir.5G183800 Sevir.5G183900 Sevir.5G184300 Sevir.5G186500 Sevir.5G186700 Sevir.5G186900 Sevir.5G189400 Sevir.5G191200 Sevir.5G193700 Sevir.5G194500 Sevir.5G199100 Sevir.5G200000 Sevir.5G200300 Sevir.5G203000 Sevir.5G206800 Sevir.5G208800 Sevir.5G210400 Sevir.5G211400 Sevir.5G213300 Sevir.5G213700 Sevir.5G214600 Sevir.5G218500
Sevir.5G218600 Sevir.5G221400 Sevir.5G222300 Sevir.5G225000 Sevir.5G226100 Sevir.5G230500 Sevir.5G231800 Sevir.5G233100 Sevir.5G235400 Sevir.5G237600 Sevir.5G238700 Sevir.5G245500 Sevir.5G245800 Sevir.5G246200 Sevir.5G250100 Sevir.5G250200 Sevir.5G251500 Sevir.5G252900 Sevir.5G253900 Sevir.5G256900 Sevir.5G257300 Sevir.5G259200 Sevir.5G260500 Sevir.5G263000 Sevir.5G263400
Sevir.5G265800 Sevir.5G266100 Sevir.5G266600 Sevir.5G271500 Sevir.5G272700 Sevir.5G273000 Sevir.5G278000 Sevir.5G281800 Sevir.5G282100 Sevir.5G283300 Sevir.5G283800 Sevir.5G284800 Sevir.5G285300 Sevir.5G289400 Sevir.5G291900 Sevir.5G294200 Sevir.5G294600 Sevir.5G297900 Sevir.5G302100 Sevir.5G302400 Sevir.5G305200 Sevir.5G309700 Sevir.5G315600 Sevir.5G316100 Sevir.5G317300
Sevir.5G317600 Sevir.5G318200 Sevir.5G319100 Sevir.5G320900 Sevir.5G322200 Sevir.5G323000 Sevir.5G323200 Sevir.5G324900 Sevir.5G327000 Sevir.5G328100 Sevir.5G335300 Sevir.5G338200 Sevir.5G338500 Sevir.5G340200 Sevir.5G347600 Sevir.5G347700 Sevir.5G350600 Sevir.5G351400 Sevir.5G361200 Sevir.5G362100 Sevir.5G362700 Sevir.5G366400 Sevir.5G369800 Sevir.5G373500 Sevir.5G375300
Sevir.5G375500 Sevir.5G376600 Sevir.5G377900 Sevir.5G380200 Sevir.5G380400 Sevir.5G386900 Sevir.5G388100 Sevir.5G393100 Sevir.5G396400 Sevir.5G399200 Sevir.5G399400 Sevir.5G402500 Sevir.5G402800 Sevir.5G403000 Sevir.5G403500 Sevir.5G403600 Sevir.5G404200 Sevir.5G405200 Sevir.5G405400 Sevir.5G409200 Sevir.5G411100 Sevir.5G412100 Sevir.5G412900 Sevir.5G419800 Sevir.5G421500
Sevir.5G422200 Sevir.5G423100 Sevir.5G423200 Sevir.5G423500 Sevir.5G424700 Sevir.5G425500 Sevir.5G426500 Sevir.5G429300 Sevir.5G434600 Sevir.5G435200 Sevir.5G439500 Sevir.5G440800 Sevir.5G444200 Sevir.5G445700 Sevir.5G446600 Sevir.5G447200 Sevir.5G448900 Sevir.5G449500 Sevir.5G449600 Sevir.5G454500 Sevir.5G456100 Sevir.5G460600 Sevir.5G463200 Sevir.5G464500 Sevir.5G465200
Sevir.5G466600 Sevir.5G467500 Sevir.5G472000 Sevir.5G472100 Sevir.5G474700 Sevir.5G475200 Sevir.5G475300 Sevir.6G000900 Sevir.6G004600 Sevir.6G005400 Sevir.6G005800 Sevir.6G007600 Sevir.6G014700 Sevir.6G016200 Sevir.6G023400 Sevir.6G025300 Sevir.6G026200 Sevir.6G028200 Sevir.6G028800 Sevir.6G029500 Sevir.6G030600 Sevir.6G033500 Sevir.6G034400 Sevir.6G036300 Sevir.6G036600
Sevir.6G037600 Sevir.6G039100 Sevir.6G039200 Sevir.6G039500 Sevir.6G040400 Sevir.6G043100 Sevir.6G045100 Sevir.6G045400 Sevir.6G046700 Sevir.6G050900 Sevir.6G054100 Sevir.6G055000 Sevir.6G056800 Sevir.6G057700 Sevir.6G058400 Sevir.6G058500 Sevir.6G058600 Sevir.6G064600 Sevir.6G065200 Sevir.6G066200 Sevir.6G071400 Sevir.6G073000 Sevir.6G075700 Sevir.6G081900 Sevir.6G083500
Sevir.6G087300 Sevir.6G088500 Sevir.6G088600 Sevir.6G090000 Sevir.6G093400 Sevir.6G094100 Sevir.6G096800 Sevir.6G102600 Sevir.6G102900 Sevir.6G103500 Sevir.6G104300 Sevir.6G107400 Sevir.6G108500 Sevir.6G110100 Sevir.6G110200 Sevir.6G113100 Sevir.6G117900 Sevir.6G120000 Sevir.6G120100 Sevir.6G120300 Sevir.6G120800 Sevir.6G121500 Sevir.6G122000 Sevir.6G123600 Sevir.6G123700
Sevir.6G124400 Sevir.6G124500 Sevir.6G125300 Sevir.6G126300 Sevir.6G126700 Sevir.6G127400 Sevir.6G127900 Sevir.6G131100 Sevir.6G135000 Sevir.6G142300 Sevir.6G151800 Sevir.6G155800 Sevir.6G157700 Sevir.6G161300 Sevir.6G161500 Sevir.6G161600 Sevir.6G164300 Sevir.6G167700 Sevir.6G169400 Sevir.6G170600 Sevir.6G170800 Sevir.6G171500 Sevir.6G172400 Sevir.6G175300 Sevir.6G176500
Sevir.6G176800 Sevir.6G177300 Sevir.6G177600 Sevir.6G178300 Sevir.6G178600 Sevir.6G178900 Sevir.6G181000 Sevir.6G188300 Sevir.6G192000 Sevir.6G192700 Sevir.6G195000 Sevir.6G196100 Sevir.6G196700 Sevir.6G199000 Sevir.6G200400 Sevir.6G202700 Sevir.6G203900 Sevir.6G204400 Sevir.6G204600 Sevir.6G209000 Sevir.6G209400 Sevir.6G209900 Sevir.6G214500 Sevir.6G218000 Sevir.6G218300
Sevir.6G219200 Sevir.6G224900 Sevir.6G225500 Sevir.6G227700 Sevir.6G228200 Sevir.6G229400 Sevir.6G232600 Sevir.6G241100 Sevir.6G241500 Sevir.6G242200 Sevir.6G242800 Sevir.6G242900 Sevir.6G244500 Sevir.6G244600 Sevir.6G249100 Sevir.6G249800 Sevir.6G251400 Sevir.6G252500 Sevir.6G259900 Sevir.7G001300 Sevir.7G002400 Sevir.7G003000 Sevir.7G005000 Sevir.7G006000 Sevir.7G006500
Sevir.7G009400 Sevir.7G011800 Sevir.7G013300 Sevir.7G016500 Sevir.7G016700 Sevir.7G016900 Sevir.7G018300 Sevir.7G018600 Sevir.7G019400 Sevir.7G020300 Sevir.7G021700 Sevir.7G022700 Sevir.7G023700 Sevir.7G025600 Sevir.7G026900 Sevir.7G027600 Sevir.7G028200 Sevir.7G029100 Sevir.7G031400 Sevir.7G039400 Sevir.7G041400 Sevir.7G042200 Sevir.7G045800 Sevir.7G046000 Sevir.7G046300
Sevir.7G046600 Sevir.7G051400 Sevir.7G052300 Sevir.7G052600 Sevir.7G052700 Sevir.7G059300 Sevir.7G059800 Sevir.7G060300 Sevir.7G062800 Sevir.7G062900 Sevir.7G065000 Sevir.7G066300 Sevir.7G068100 Sevir.7G068900 Sevir.7G070200 Sevir.7G071300 Sevir.7G071400 Sevir.7G072000 Sevir.7G072100 Sevir.7G073300 Sevir.7G075900 Sevir.7G079200 Sevir.7G079900 Sevir.7G083400 Sevir.7G083600
Sevir.7G085200 Sevir.7G085400 Sevir.7G087800 Sevir.7G101100 Sevir.7G102500 Sevir.7G103800 Sevir.7G113500 Sevir.7G115200 Sevir.7G117200 Sevir.7G120900 Sevir.7G121100 Sevir.7G122400 Sevir.7G123800 Sevir.7G129300 Sevir.7G130000 Sevir.7G130400 Sevir.7G131400 Sevir.7G132600 Sevir.7G138800 Sevir.7G144900 Sevir.7G145800 Sevir.7G147500 Sevir.7G151700 Sevir.7G152700 Sevir.7G152800
Sevir.7G153100 Sevir.7G154000 Sevir.7G154100 Sevir.7G160100 Sevir.7G160600 Sevir.7G161100 Sevir.7G169000 Sevir.7G171600 Sevir.7G180200 Sevir.7G181900 Sevir.7G185900 Sevir.7G187000 Sevir.7G189400 Sevir.7G191800 Sevir.7G193500 Sevir.7G197900 Sevir.7G206800 Sevir.7G210800 Sevir.7G211900 Sevir.7G216400 Sevir.7G216600 Sevir.7G218800 Sevir.7G225600 Sevir.7G226100 Sevir.7G227200
Sevir.7G230200 Sevir.7G234200 Sevir.7G237000 Sevir.7G239600 Sevir.7G242900 Sevir.7G243200 Sevir.7G244400 Sevir.7G247300 Sevir.7G249400 Sevir.7G250200 Sevir.7G250300 Sevir.7G257200 Sevir.7G261100 Sevir.7G262700 Sevir.7G264000 Sevir.7G266900 Sevir.7G271000 Sevir.7G271100 Sevir.7G272200 Sevir.7G272300 Sevir.7G276900 Sevir.7G279900 Sevir.7G281200 Sevir.7G282600 Sevir.7G283300
Sevir.7G283800 Sevir.7G284000 Sevir.7G288800 Sevir.7G289500 Sevir.7G290800 Sevir.7G294100 Sevir.7G296900 Sevir.7G297000 Sevir.7G297100 Sevir.7G297500 Sevir.7G298600 Sevir.7G299700 Sevir.7G300900 Sevir.7G301400 Sevir.7G303400 Sevir.7G307000 Sevir.7G316600 Sevir.7G320600 Sevir.7G321600 Sevir.7G323000 Sevir.7G323700 Sevir.7G327000 Sevir.7G327800 Sevir.7G338600 Sevir.8G002200
Sevir.8G002900 Sevir.8G004600 Sevir.8G007700 Sevir.8G011700 Sevir.8G014600 Sevir.8G018900 Sevir.8G022600 Sevir.8G027000 Sevir.8G028400 Sevir.8G028500 Sevir.8G029200 Sevir.8G029400 Sevir.8G031400 Sevir.8G032600 Sevir.8G034300 Sevir.8G034900 Sevir.8G035900 Sevir.8G040500 Sevir.8G041900 Sevir.8G042600 Sevir.8G042700 Sevir.8G043000 Sevir.8G045200 Sevir.8G045700 Sevir.8G046000
Sevir.8G046400 Sevir.8G047200 Sevir.8G048600 Sevir.8G050600 Sevir.8G051100 Sevir.8G058800 Sevir.8G059800 Sevir.8G060700 Sevir.8G062500 Sevir.8G063700 Sevir.8G064300 Sevir.8G066200 Sevir.8G066700 Sevir.8G068600 Sevir.8G073400 Sevir.8G076300 Sevir.8G077600 Sevir.8G078300 Sevir.8G079600 Sevir.8G081300 Sevir.8G083200 Sevir.8G083700 Sevir.8G090400 Sevir.8G091500 Sevir.8G092600
Sevir.8G093800 Sevir.8G096200 Sevir.8G099800 Sevir.8G100700 Sevir.8G102700 Sevir.8G103500 Sevir.8G104600 Sevir.8G106700 Sevir.8G106800 Sevir.8G106900 Sevir.8G107100 Sevir.8G111500 Sevir.8G114300 Sevir.8G115300 Sevir.8G117700 Sevir.8G124700 Sevir.8G125500 Sevir.8G129800 Sevir.8G131300 Sevir.8G132900 Sevir.8G134500 Sevir.8G134700 Sevir.8G135300 Sevir.8G138900 Sevir.8G143800
Sevir.8G145400 Sevir.8G146100 Sevir.8G148000 Sevir.8G148800 Sevir.8G150700 Sevir.8G151000 Sevir.8G151400 Sevir.8G152000 Sevir.8G152100 Sevir.8G154000 Sevir.8G154100 Sevir.8G154200 Sevir.8G155500 Sevir.8G156000 Sevir.8G157200 Sevir.8G161400 Sevir.8G167400 Sevir.8G167600 Sevir.8G172700 Sevir.8G177900 Sevir.8G178000 Sevir.8G178200 Sevir.8G178400 Sevir.8G180900 Sevir.8G183200
Sevir.8G183600 Sevir.8G184900 Sevir.8G185000 Sevir.8G185700 Sevir.8G186700 Sevir.8G189600 Sevir.8G191300 Sevir.8G192000 Sevir.8G193100 Sevir.8G195900 Sevir.8G196000 Sevir.8G196800 Sevir.8G197800 Sevir.8G200100 Sevir.8G209800 Sevir.8G211300 Sevir.8G212300 Sevir.8G217400 Sevir.8G219100 Sevir.8G220200 Sevir.8G222200 Sevir.8G222600 Sevir.8G223500 Sevir.8G226500 Sevir.8G226900
Sevir.8G231500 Sevir.8G232500 Sevir.8G234300 Sevir.8G235200 Sevir.8G236500 Sevir.8G238600 Sevir.8G239500 Sevir.8G239800 Sevir.8G242700 Sevir.8G246400 Sevir.8G247700 Sevir.8G248000 Sevir.8G250000 Sevir.8G250600 Sevir.8G251000 Sevir.8G253000 Sevir.8G255500 Sevir.8G256300 Sevir.8G256400 Sevir.8G260100 Sevir.8G261600 Sevir.9G003000 Sevir.9G003500 Sevir.9G005500 Sevir.9G008000
Sevir.9G010100 Sevir.9G011600 Sevir.9G013900 Sevir.9G014100 Sevir.9G014500 Sevir.9G017800 Sevir.9G018000 Sevir.9G022700 Sevir.9G022900 Sevir.9G024300 Sevir.9G024400 Sevir.9G026000 Sevir.9G026200 Sevir.9G028800 Sevir.9G030500 Sevir.9G031700 Sevir.9G031800 Sevir.9G036200 Sevir.9G038700 Sevir.9G040700 Sevir.9G041200 Sevir.9G045000 Sevir.9G045200 Sevir.9G046400 Sevir.9G050400
Sevir.9G051300 Sevir.9G061800 Sevir.9G066400 Sevir.9G070400 Sevir.9G073700 Sevir.9G074100 Sevir.9G077300 Sevir.9G083200 Sevir.9G084500 Sevir.9G085800 Sevir.9G088500 Sevir.9G090600 Sevir.9G090900 Sevir.9G091400 Sevir.9G098600 Sevir.9G099300 Sevir.9G100700 Sevir.9G103000 Sevir.9G104100 Sevir.9G110100 Sevir.9G110400 Sevir.9G116700 Sevir.9G117100 Sevir.9G119800 Sevir.9G122500
Sevir.9G127900 Sevir.9G128800 Sevir.9G129200 Sevir.9G131500 Sevir.9G132100 Sevir.9G137400 Sevir.9G139700 Sevir.9G139900 Sevir.9G142100 Sevir.9G146400 Sevir.9G151300 Sevir.9G154500 Sevir.9G158400 Sevir.9G158800 Sevir.9G159300 Sevir.9G161600 Sevir.9G164600 Sevir.9G167400 Sevir.9G167500 Sevir.9G168400 Sevir.9G169800 Sevir.9G171300 Sevir.9G171800 Sevir.9G171900 Sevir.9G172300
Sevir.9G173600 Sevir.9G178600 Sevir.9G179800 Sevir.9G184400 Sevir.9G185300 Sevir.9G185700 Sevir.9G186000 Sevir.9G186200 Sevir.9G186800 Sevir.9G189200 Sevir.9G189900 Sevir.9G196300 Sevir.9G197500 Sevir.9G198500 Sevir.9G199600 Sevir.9G200100 Sevir.9G201500 Sevir.9G202200 Sevir.9G206100 Sevir.9G210100 Sevir.9G215400 Sevir.9G219100 Sevir.9G220300 Sevir.9G220400 Sevir.9G222200
Sevir.9G222800 Sevir.9G224700 Sevir.9G225300 Sevir.9G233100 Sevir.9G233300 Sevir.9G233500 Sevir.9G233700 Sevir.9G233900 Sevir.9G236200 Sevir.9G240600 Sevir.9G241200 Sevir.9G242500 Sevir.9G245600 Sevir.9G247800 Sevir.9G248800 Sevir.9G250300 Sevir.9G251200 Sevir.9G256500 Sevir.9G256700 Sevir.9G257300 Sevir.9G258100 Sevir.9G259900 Sevir.9G262500 Sevir.9G263200 Sevir.9G263500
Sevir.9G270200 Sevir.9G270500 Sevir.9G271500 Sevir.9G275300 Sevir.9G275900 Sevir.9G276600 Sevir.9G278700 Sevir.9G280300 Sevir.9G281700 Sevir.9G285300 Sevir.9G286900 Sevir.9G287000 Sevir.9G288200 Sevir.9G288400 Sevir.9G288800 Sevir.9G289300 Sevir.9G291800 Sevir.9G298800 Sevir.9G300200 Sevir.9G300400 Sevir.9G303600 Sevir.9G305300 Sevir.9G310200 Sevir.9G310300 Sevir.9G311300
Sevir.9G312800 Sevir.9G313300 Sevir.9G314000 Sevir.9G315500 Sevir.9G316100 Sevir.9G316300 Sevir.9G316700 Sevir.9G318200 Sevir.9G318700 Sevir.9G321500 Sevir.9G326300 Sevir.9G327200 Sevir.9G330300 Sevir.9G337000 Sevir.9G337200 Sevir.9G343400 Sevir.9G344800 Sevir.9G347800 Sevir.9G355900 Sevir.9G360000 Sevir.9G360800 Sevir.9G362200 Sevir.9G362300 Sevir.9G365000 Sevir.9G365100
Sevir.9G367300 Sevir.9G370800 Sevir.9G371800 Sevir.9G372200 Sevir.9G375800 Sevir.9G379400 Sevir.9G380800 Sevir.9G381900 Sevir.9G382700 Sevir.9G386100 Sevir.9G386500 Sevir.9G387400 Sevir.9G388300 Sevir.9G390100 Sevir.9G394400 Sevir.9G394700 Sevir.9G396800 Sevir.9G397700 Sevir.9G398200 Sevir.9G399000 Sevir.9G402000 Sevir.9G402300 Sevir.9G403300 Sevir.9G403600 Sevir.9G403800
Sevir.9G404600 Sevir.9G405200 Sevir.9G406600 Sevir.9G407900 Sevir.9G413300 Sevir.9G414200 Sevir.9G419400 Sevir.9G421500 Sevir.9G432600 Sevir.9G432900 Sevir.9G433200 Sevir.9G440400 Sevir.9G443000 Sevir.9G446000 Sevir.9G450800 Sevir.9G450900 Sevir.9G457200 Sevir.9G461500 Sevir.9G462300 Sevir.9G463200 Sevir.9G465400 Sevir.9G466200 Sevir.9G468300 Sevir.9G471900 Sevir.9G473000
Sevir.9G473300 Sevir.9G476100 Sevir.9G476200 Sevir.9G479400 Sevir.9G479900 Sevir.9G482000 Sevir.9G482200 Sevir.9G482900 Sevir.9G497000 Sevir.9G500500 Sevir.9G500800 Sevir.9G503000 Sevir.9G508800 Sevir.9G510000 Sevir.9G511400 Sevir.9G513400 Sevir.9G514200 Sevir.9G517600 Sevir.9G524800 Sevir.9G526200 Sevir.9G527000 Sevir.9G529800 Sevir.9G530400 Sevir.9G536600 Sevir.9G537200
Sevir.9G539100 Sevir.9G539200 Sevir.9G545400 Sevir.9G551500 Sevir.9G552100 Sevir.9G552300 Sevir.9G553600 Sevir.9G554700 Sevir.9G562200 Sevir.9G563100 Sevir.9G567300 Sevir.9G568800 Sevir.9G572300 Sevir.9G573000 Sevir.9G575600 Sevir.9G577300 Sevir.9G580300 Sevir.9G580400 Sevir.9G581200 Sevir.J002300 Sevir.J006100 Sevir.J006400 Sevir.J006800 Sevir.J010500 Sevir.J016500

Regulon: Sevir.3G398600 targets
